N-acetylmuramate degradation in Paenilisteria rustica

Class: Amino-sugar metabolism. Proteins placed by automatic annotation (unreviewed entries).

Member: N-acetylmuramic acid 6-phosphate etherase (EC 4.2.1.126). Genes: murQ (HPK16_13850, A0A7W1T8M3)
  N-acetyl-D-muramate 6-phosphate + H2O = N-acetyl-D-glucosamine 6-phosphate + (R)-lactate [RHEA:26410]
